# Carbapenem biosynthesis - Gemmobacter fulvus
KEGG pathway gfu00332
Organism: Gemmobacter fulvus (Prokaryotes > Bacteria > Alphaproteobacteria > Gemmobacter)
The steps and any description are KEGG's general ones. This genome's genes are matched to them by orthology.
Class: Metabolism > Biosynthesis of other secondary metabolites

Reactions
- L-Glutamate => L-Glutamyl 5-phosphate. ATP + L-Glutamate <=> ADP + L-Glutamyl 5-phosphate (R00239, EC 2.7.2.11). Catalysed by glutamate 5-kinase: KM031_14620.
- L-Glutamyl 5-phosphate => L-Glutamate 5-semialdehyde. L-Glutamate 5-semialdehyde + Orthophosphate + NADP+ <=> L-Glutamyl 5-phosphate + NADPH + H+ (R03313, EC 1.2.1.41). Catalysed by glutamate-5-semialdehyde dehydrogenase: KM031_14625.
